Organism: Danio rerio

Inferred computationally, by protein orthology, from the curated human pathway; names of forms and residue numbers follow that pathway's proteins.

Steps, following the curated links (steps without a link are placed after those that make their inputs):

Reaction 1: P2RY2 binds ATP
ATP [extracellular region] + P2RY2 [plasma membrane] => P2RY2:ATP [plasma membrane]
Where:
  P2RY2:ATP = complex of ATP, P2RY2
References, PMID: 8700127, 7876172, 26168216, 9468531, 27797339
Leads to: step 2

Reaction 2: Phosphorylation of PDPK1 on serine-241
PDPK1 (pdpk1b) + ATP => p-S241-PDPK1 (pdpk1b) + ADP
Compartment: cytosol
Activated by: P2RY2:ATP [plasma membrane] | Ca2+ | G-protein alpha (q/11) [plasma membrane]
Where:
  p-S241-PDPK1 (pdpk1b): with O-phospho-L-serine at 241
  G-protein alpha (q/11) = any of GNA11 (gna14), GNAQ
References, PMID: 34499618, 16780920
Leads to: step 3

Reaction 3: PDPK1 (PDK1) phosphorylates PKN2 on threonine-816
PKN2 (pkn2b) + ATP => p-T816-PKN2 (pkn2b) + ADP
Compartment: cytosol
Catalysed by: p-S241-PDPK1 (pdpk1b), protein serine/threonine kinase activity (EC 2.7.11.-)
Where:
  p-T816-PKN2 (pkn2b): with O-phospho-L-threonine at 816
References, PMID: 34499618, 19723632, 10764742
Leads to: step 5

Reaction 4: mTORC2 phosphorylates AKT1 on serine-473
AKT1:PIP3 [plasma membrane] + ATP [cytosol] => ADP [cytosol] + p-S473-AKT1:PIP3 [plasma membrane]
Catalysed by: mTORC2:PIP3 [plasma membrane], protein serine/threonine kinase activity (active unit: MTOR) (EC 2.7.11.-)
Activated by: G-protein alpha (q/11) [plasma membrane]
Where:
  AKT1:PIP3 = complex of PIP3, AKT1 (akt3b)
  PIP3 = 1-phosphatidyl-1D-myo-inositol 3,4,5-trisphosphate(7-)
  p-S473-AKT1:PIP3 = complex of PIP3, p-S473-AKT1 (akt3b)
  p-S473-AKT1 (akt3b): with O-phospho-L-serine at 473
  mTORC2:PIP3 = complex of Ghost homologue of RICTOR, MTOR, prr5a, MLST8, MAPKAP1:PIP3
  MAPKAP1:PIP3 = complex of mapkap1, PIP3
References, PMID: 34499618, 15718470, 23913776
Leads to: step 5

Reaction 5: p-T816-PKN2 phosphorylates AKT1 on serine-308
p-S473-AKT1:PIP3 [plasma membrane] + ATP [cytosol] => ADP [cytosol] + p-T308,S473-AKT1:PIP3 [plasma membrane]
Catalysed by: p-T816-PKN2 (pkn2b) [cytosol], protein tyrosine kinase activity (EC 2.7.10.2)
Where:
  p-T308,S473-AKT1:PIP3 = complex of p-T308,S473-AKT1 (akt3b), PIP3
  p-T308,S473-AKT1 (akt3b): with O-phospho-L-threonine at 308, O-phospho-L-serine at 473
References, PMID: 34499618, 15718470, 23913776

Reaction 6: Secretion of ADM (Adrenomedullin)
adma [secretory granule lumen] => adma [extracellular region]
Activated by: Ca2+ [cytosol]
References, PMID: 9180632, 31205027, 11708807
Leads to: step 7

Reaction 7: ADM (Adrenomedullin) binds CALCRL:RAMP2
adma [extracellular region] + CALCRL:RAMP2 [plasma membrane] => ADM:CALCRL:RAMP2 [plasma membrane]
Where:
  CALCRL:RAMP2 = complex of calcrla, RAMP2
  ADM:CALCRL:RAMP2 = complex of adma, CALCRL:RAMP2
References, PMID: 31205027, 9620797, 10347248

Reaction 8: cAMP binds PKA tetramer
PKA tetramer + 4 cAMP => PKA tetramer:4xcAMP
Compartment: cytosol
Where:
  PKA tetramer = complex of 2 PKA regulatory subunit, 2 PRKACA,PRKACB,PRKACG
  PKA regulatory subunit = any of PRKAR1A (prkar1aa), prkar1b, PRKAR2A (prkar2aa)
  PRKACA,PRKACB,PRKACG = any of PRKACA (prkacab), PRKACB (prkacba)
  cAMP = 3',5'-cyclic AMP(1-)
  PKA tetramer:4xcAMP = complex of PKA tetramer, 4 cAMP
References, PMID: 16407073
Follows, from another pathway: Adenylate cyclase produces cAMP
Leads to: step 9

Reaction 9: cAMP induces dissociation of inactive PKA tetramers
PKA tetramer:4xcAMP => 2 PRKACA,PRKACB,PRKACG + cAMP:PKA regulatory subunit
Compartment: cytosol
Catalysed by: PKA tetramer:4xcAMP, cAMP binding (active unit: PKA regulatory subunit)
Where:
  cAMP:PKA regulatory subunit = complex of 2 PKA regulatory subunit, 4 cAMP
References, PMID: 16407073
Leads on, in another pathway, to: Phosphorylation of Aquaporin-2 by Protein Kinase A (PKA)

Reaction 10: Ca2+ activates Calpain2 (m-Calpain)
7 Ca2+ [cytosol] + Calpain2 [cytosol] => Calpain2:Ca2+ [plasma membrane]
Where:
  Calpain2 = complex of capn2l(20-700), calpain small subunits 1 and 2
  calpain small subunits 1 and 2 = any of capns1a(1-268), Homologues of CAPNS2
  Homologues of CAPNS2 = any of capns1b, capns1a(1-248)
  Calpain2:Ca2+ = complex of capn2l(20-700), 7 Ca2+, CAPNS1,CAPNS2
  CAPNS1,CAPNS2 = any of capns1a(1-268), Homologues of CAPNS2
References, PMID: 10639123, 19020623, 11470267, 10601010, 19752040, 17596297, 11853546, 9228946, 11517928, 28366876
Leads to: step 11

Reaction 11: Calpain2 (m-Calpain, CAPN2:CAPNS:Ca2+) cleaves VCL (Vinculin)
vcla(1-1134) => vcla
Compartment: cytosol
Catalysed by: Calpain2:Ca2+ [plasma membrane], calcium-dependent cysteine-type endopeptidase activity (active unit: capn2l(20-700)) (EC 3.4.22.53, 3.4.22.52, 3.4.22.54)
References, PMID: 19752040, 17596297

Reaction 12: ADM:CALCRL:RAMP2:G-alpha(s):GDP:G-beta:G-gamma exchanges GDP for GTP
ADM:CALCLR:RAMP2:G-alpha(s):GDP:G-beta:G-gamma [plasma membrane] + GTP [cytosol] => GDP [cytosol] + ADM:CALCRL:RAMP2:G-alpha(s):GTP:G-beta:G-gamma [plasma membrane]
Where:
  ADM:CALCLR:RAMP2:G-alpha(s):GDP:G-beta:G-gamma = complex of G-alpha(s):GDP:G-beta:G-gamma, ADM:CALCRL:RAMP2
  G-alpha(s):GDP:G-beta:G-gamma = complex of G alpha (s):GDP, G-beta:G-gamma (candidates)
  G alpha (s):GDP = complex of GDP, Ghost homologue of GNAS
  G-beta:G-gamma (candidates) = complex of G-protein beta subunit, G-protein gamma subunit
  G-protein beta subunit = any of gnb3a, gnb4b, Homologues of GNB1, gnb5a
  Homologues of GNB1 = any of GNB1 (gnb1a), gnb1b
  G-protein gamma subunit = any of GNGT1, gng13b, GNG3, GNG5, GNG7, GNG8, gngt2a, GNG10, GNG12
  ADM:CALCRL:RAMP2:G-alpha(s):GTP:G-beta:G-gamma = complex of G-alpha(s):GTP:G-beta:G-gamma, ADM:CALCRL:RAMP2
  G-alpha(s):GTP:G-beta:G-gamma = complex of G alpha (s):GTP, G-beta:G-gamma (candidates)
  G alpha (s):GTP = complex of GTP, Ghost homologue of GNAS
References, PMID: 11968001, 27566546, 36835474, 28705698, 10649434

Members (36): A0A8M3ANZ5, E7FEY4, adma, akt3b, calcrla, capn2l, capns1a, capns1b, gna14, gnaq, gnb1a, gnb1b, gnb3a, gnb4b, gnb5a, gng10, gng13b, gng3, gng5, gng7, gng8, gngt1, gngt2a, mapkap1, mlst8, mtor, pdpk1b, pkn2b, prkacab, prkacba, prkar1aa, prkar1b, prkar2aa, prr5a, ramp2, vcla

These steps make up the pathway: High laminar flow shear stress activates signaling by PIEZO1 and PECAM1:CDH5:KDR in endothelial cells
Reactome R-DRE-9856530; GO: vascular endothelial cell response to laminar fluid shear stress (GO:0097700)

Part of: Response of endothelial cells to shear stress

References, PMID: 21895549, 33543538, 37595342, 27797339, 25119035, 24958852, 33422128, 7278196, 17596297, 18508506, 35682562, 37225873, 7278195